AGORA2 Eubacterium infirmum F0142: Cholesterol metabolism
Organism: Eubacterium infirmum F0142
4 reactions and 3 genes.

- Dimethylallyl diphosphate + Isopentenyl diphosphate -> Geranyl diphosphate + Diphosphate in the cytosol. Dimethylallyltranstransferase (EC 2.5.1.1), encoded by unknown gene and HMPREF0380_RS05635 and unknown genes.
- Geranyl diphosphate + Isopentenyl diphosphate -> Farnesyl diphosphate + Diphosphate in the cytosol. Geranyltranstransferase (EC 2.5.1.10), encoded by unknown gene and HMPREF0380_RS05635 and unknown genes.
- Farnesyl diphosphate + Isopentenyl diphosphate -> 2-trans,6-trans,10-trans-geranylgeranyl diphosphate(3-) + Diphosphate in the cytosol. Farnesyltranstransferase (EC 2.5.1.29), encoded by HMPREF0380_RS00425.
- Farnesyl diphosphate + Isopentenyl diphosphate -> Diphosphate + trans,trans,cis-Geranylgeranyl diphosphate in the cytosol. Farnesyltranstransferase (Trans, Trans, Cis-Geranylgeranyl Diphosphate-Generating) (EC 2.5.1.-), encoded by HMPREF0380_RS08360.